Ethanolamine degradation in Ancylobacter aquaticus

Class: Amine and polyamine degradation. Proteins placed by automatic annotation (unreviewed entries).

Member: ethanolamine ammonia-lyase (EC 4.3.1.7). Genes: eutC (EV667_2099, A0A4R1I2E5), eutB (EV667_2098, A0A4R1IC56)
  ethanolamine = acetaldehyde + NH4(+) [RHEA:15313]
